Organism: Oryza sativa Japonica Group
Source: MapMan bin assignment (MapMan store resource 541)

Genes assigned to this bin (4):
LOC112936168, LOC4344536, LOC_Os08g02570, LOC4333802

MapMan bin: Photosynthesis > photophosphorylation > photosystem II > photosynthetic acclimation > non-photochemical quenching (NPQ) > qE/qZ-type quenching > regulatory protein (FLAP1)
Identifier: 1.1.1.5.3.1.4
Parent bin: Photosynthesis > photophosphorylation > photosystem II > photosynthetic acclimation > non-photochemical quenching (NPQ) > qE/qZ-type quenching
